# beta-Lactam resistance - Alicyclobacillus cycloheptanicus
KEGG pathway acyc01501
Organism: Alicyclobacillus cycloheptanicus (Prokaryotes > Bacteria > Bacilli > Alicyclobacillus)
Genes are placed on KEGG's reference pathway by orthology. The organism may not use every step.
Class: Human Diseases > Drug resistance: antimicrobial

[Interactions and regulation (reference wiring, genes placed by orthology)]
* beta-Lactam antibiotics inhibits JI721_12835 [mrcA], JI721_03430 [pbp2A] and JI721_04460 [mrdA]/JI721_10860 [mrdA].

[Genes]
* JI721_12835: transglycosylase domain-containing protein [K05366; EC 2.4.99.28, 3.4.16.4]
* JI721_03430: transglycosylase domain-containing protein [K12555; EC 2.4.99.28, 3.4.16.4]
* JI721_04460: peptidoglycan glycosyltransferase [K05515; EC 3.4.16.4]
* JI721_10860: peptidoglycan glycosyltransferase [K05515; EC 3.4.16.4]
